Glycosylphosphatidylinositol-anchor biosynthesis in Amycolatopsis methanolica 239

Class: Glycolipid biosynthesis. Proteins placed by automatic annotation (unreviewed entries).

Other members. Genes: AMETH_6670 (A0A076N9P8)
